Coenzyme A biosynthesis in Antarcticimicrobium luteum

Class: Cofactor biosynthesis. Proteins placed by automatic annotation (unreviewed entries).

Sub-pathway: CoA from (R)-pantothenate
Step 1 of 5: pantothenate kinase (EC 2.7.1.33). Genes: coaX (E1832_17365, A0A4R5UUY2)
  (R)-pantothenate + ATP = (R)-4'-phosphopantothenate + ADP + H(+) [RHEA:16373]
Step 3 of 5: phosphopantothenoylcysteine decarboxylase (EC 4.1.1.36); phosphopantothenate--cysteine ligase (CTP) (EC 6.3.2.5). Genes: coaBC (E1832_19065, A0A4R5USZ6)
  N-[(R)-4-phosphopantothenoyl]-L-cysteine + H(+) = (R)-4'-phosphopantetheine + CO2 [RHEA:16793]
  (R)-4'-phosphopantothenate + L-cysteine + CTP = N-[(R)-4-phosphopantothenoyl]-L-cysteine + CMP + diphosphate + H(+) [RHEA:19397]
Step 4 of 5: pantetheine-phosphate adenylyltransferase (EC 2.7.7.3). Genes: coaD (E1832_08375, A0A4R5VDV7)
  (R)-4'-phosphopantetheine + ATP + H(+) = 3'-dephospho-CoA + diphosphate [RHEA:19801]
Step 5 of 5: dephospho-CoA kinase (EC 2.7.1.24). Genes: coaE (E1832_15150, A0A4V6PM40)
  3'-dephospho-CoA + ATP = ADP + CoA + H(+) [RHEA:18245]
